Organism: Prunus persica
Source: PpersicaCyc enzyme list, placed on PMN pathways by enzyme name (computationally predicted pathway/genome database)

Reaction steps:
1. H+ + prenyl diphosphate + ATP => N6-(Δ2-isopentenyl)-adenosine 5'-triphosphate + diphosphate (EC 2.5.1.112)
   enzyme: dimethylallyl-diphosphate:ATP dimethylallyltransferase, encoded by Prupe.1G312400, Prupe.1G151100, Prupe.5G047700, Prupe.8G243600, Prupe.1G150800
2. N6-(Δ2-isopentenyl)-adenosine 5'-triphosphate + dioxygen + a reduced [NADPH-hemoprotein reductase] => trans-zeatin riboside triphosphate + an oxidized [NADPH-hemoprotein reductase] + H2O (EC 1.14.14)
   enzyme: isopentenyladenosine-5'-triphosphate-hydroxylase, encoded by Prupe.3G237800
3. trans-zeatin riboside triphosphate + H2O => 2 H+ + trans-zeatin riboside diphosphate + phosphate
   no enzyme is linked to this step in the database
4. prenyl diphosphate + ADP => N6-(Δ2-isopentenyl)-adenosine 5'-diphosphate + diphosphate (EC 2.5.1.112)
   enzyme: dimethylallyl-diphosphate:ADP dimethylallyltransferase, encoded by Prupe.1G312400, Prupe.1G151100, Prupe.5G047700, Prupe.8G243600, Prupe.1G150800
5. N6-(Δ2-isopentenyl)-adenosine 5'-diphosphate + dioxygen + a reduced [NADPH-hemoprotein reductase] => trans-zeatin riboside diphosphate + an oxidized [NADPH-hemoprotein reductase] + H2O (EC 1.14.14)
   enzyme: isopentenyladenosine-5'-diphosphate-hydroxylase, encoded by Prupe.3G237800
6. trans-zeatin riboside diphosphate + H2O => H+ + trans-zeatin riboside monophosphate + phosphate
   no enzyme is linked to this step in the database
   follows step 3
7. prenyl diphosphate + AMP => N6-(Δ2-isopentenyl)-adenosine 5'-monophosphate + diphosphate (EC 2.5.1.27)
   enzyme: dimethylallyl-diphosphate:AMP dimethylallyltransferase, encoded by Prupe.1G312400, Prupe.1G151100, Prupe.6G120800, Prupe.5G047700, Prupe.8G243600, Prupe.1G150800
8. N6-(Δ2-isopentenyl)-adenosine 5'-monophosphate + dioxygen + a reduced [NADPH-hemoprotein reductase] => trans-zeatin riboside monophosphate + an oxidized [NADPH-hemoprotein reductase] + H2O (EC 1.14.14)
   enzyme: N6-(dimethylallyl)adenosine 5'-phosphate-hydroxylase, encoded by Prupe.3G237800
9. trans-zeatin riboside monophosphate + H2O => trans-zeatin + D-ribofuranose 5-phosphate
   enzyme: trans-zeatin riboside monophosphate phosphoribohydrolase, encoded by Prupe.1G409400, Prupe.4G230500, Prupe.6G236000, Prupe.7G097700, Prupe.6G005100, Prupe.8G174600, Prupe.1G367500, Prupe.6G103900
   follows step 6
10. N6-(Δ2-isopentenyl)-adenosine 5'-monophosphate + H2O => D-ribofuranose 5-phosphate + N6-dimethylallyladenine (EC 3.2.2)
   no enzyme is linked to this step in the database
   follows step 7
11. N6-dimethylallyladenine + H2O + an oxidized electron carrier => trans-zeatin + a reduced two electron carrier
   no enzyme is linked to this step in the database

Genes (15): Prupe.1G312400, Prupe.1G151100, Prupe.5G047700, Prupe.8G243600, Prupe.1G150800, Prupe.3G237800, Prupe.6G120800, Prupe.1G409400, Prupe.4G230500, Prupe.6G236000, Prupe.7G097700, Prupe.6G005100, Prupe.8G174600, Prupe.1G367500, Prupe.6G103900

This is the pathway trans-zeatin biosynthesis

Identifier: PWY-2681
Synonyms: trans-cytokinin biosynthesis; AMP-dependent cytokinin biosynthesis
Pathway class: Cytokinin Biosynthesis
Evidence in the reference record: computational

Summary (from the reference record of this pathway):
General Background Cytokinins play important physiological roles in plants, from promotion of cell division, to release of lateral buds from apical dominance or delay of senescence. Although their biological activity, signal transduction and metabolism have long been studied, much remains to be uncovered of their genetics and biosynthesis [PMID 11337393]. The natural cytokinins are adenine derivatives and can be classified by the configuration of their N6-side chain as either isoprenoid or aromatic cytokinins. The most prevalent cytokinins by far are those with an unsaturated isoprenoid side chain, and in particular those with a trans-hydroxylated N6-side chain, such as trans-zeatin and its derivatives. In terms of biological activity, it would seem that, at least in the plant Arabidopsis thaliana, two cytokinin species: trans-zeatin (tZ) and N6-dimethylallyladenine (iP), are considered to be active forms. By contrast, cis-zeatin (cZ) exhibits only low or no activity in this plant. It has been suggested that cis-zeatin might contribute to the synthesis of trans-zeatin through interconversion by a zeatin cis-trans-isomerase [PMID 12231873]. The biosynthesis of cis-zeatin is described in cis-zeatin biosynthesis. Multiple routes have been proposed for the biosynthesis of trans-zeatin. One pathway is described here. A second, tRNA pathway has been proposed based on the discovery that some tRNA molecules contain an isopentenyl adenosine (iPA) residue at the site adjacent to the anticodon [PMID 402938]. The modification is catalyzed by an enzyme that has been identified in various organisms including Escherichia coli [PMID 4346747], Saccharomyces cerevisiae [PMID 4311031], Lactobacillus acidophilus [PMID 809333], Homo sapiens [PMID 11111046] and Zea mays [PMID 342386]. About This Pathway The pathway thought to produce the majority of de novo cytokinins utilizes dimethylallyl diphosphate and AMP, ADP or ATP as substrates, and proceeds via the intermediate N6-(Δ2-isopentenyl)-adenosine 5'-monophosphate. The isopentenyl group of dimethylallyl diphosphate is transferred to the N6 of AMP, ADP or ATP, resulting in the production of N6-(Δ2-isopentenyl)-adenosine 5'-monophosphate, N6-(Δ2-isopentenyl)-adenosine 5'-diphosphate and N6-(Δ2-isopentenyl)-adenosine 5'-triphosphate, respectively. These reactions are catalyzed by a single enzyme, adenylate isopentenyltransferase. In Arabidopsis thaliana seven IPT genes have been identified [PMID 11313355, 11479373, 12734720]. It has been shown that an enzyme encoded by the LOG gene removes the phosphoribosyl group from N6-(Δ2-isopentenyl)-adenosine 5'-monophosphate, producing N6-dimethylallyladenine, which can be converted to the active trans-zeatin by a single hydroxylation reaction [PMID 17287810]. In addition, another hydroxylase in known to act on N6-(Δ2-isopentenyl)-adenosine 5'-monophosphate, N6-(Δ2-isopentenyl)-adenosine 5'-diphosphate and N6-(Δ2-isopentenyl)-adenosine 5'-triphosphate, converting them to trans-zeatin ribosides [PMID 15280363]. Following the removal of the phosphate groups from the di- and tri-phosphate forms, the product, trans-zeatin riboside monophosphate, is converted to the active form by the LOG-encoded phosphoribohydrolase [PMID 17287810]. Two possible sources exist for the prenyl group: the mevalonate pathway (MVA) and the methylerythritol phosphate pathway (MEP). In Arabidopsis thaliana, the plastidic MEP pathway is at the origin of the trans-zeatin species, whereas the cis-zeatin derivatives use the cytosolic MVA pathway [PMID 14726522].
